Protein biosynthesis > aminoacyl-tRNA synthetase activities > histidine-tRNA ligase
Oropetium thomaeum, MapMan bin assignment (PLAZA 5.0)

Identifier: 17.2.10
Parent bin: Protein biosynthesis > aminoacyl-tRNA synthetase activities

Genes assigned to this bin (2):
- Ot_Chr5_g02952
- Ot_Chr2_g06289
